Acetyl-CoA biosynthesis in Deinococcus koreensis

Class: Metabolic intermediate biosynthesis. Proteins placed by automatic annotation (unreviewed entries).

Sub-pathway: acetyl-CoA from acetate
Step 1 of 2: acetate kinase (EC 2.7.2.1). Genes: ackA (CVO96_07965, A0A2K3UXQ9)
  acetate + ATP = acetyl phosphate + ADP [RHEA:11352]
Step 2 of 2: phosphate acetyltransferase (EC 2.3.1.8). Genes: CVO96_07970 (A0A2K3UXS2)
  acetyl-CoA + phosphate = acetyl phosphate + CoA [RHEA:19521]
